A KEGG organism pathway
Organism: Pseudoalteromonas tetraodonis (Prokaryotes > Bacteria > other Gammaproteobacteria > Pseudoalteromonas)
Derived from the reference map by orthology, which does not show that the pathway is active here.

Genes
* PTET_b0171: hexosaminidase [K12373; EC 3.2.1.52]

This pathway is Other glycan degradation - Pseudoalteromonas tetraodonis.
KEGG pathway ptd00511
Class: Metabolism > Glycan biosynthesis and metabolism
